Lipid IV(A) biosynthesis in Rhizobacter koreensis

Class: Glycolipid biosynthesis. Proteins placed by automatic annotation (unreviewed entries).

Sub-pathway: lipid IV(A) from (3R)-3-hydroxytetradecanoyl-[acyl-carrier-protein] and UDP-N-acetyl-alpha-D-glucosamine
Step 1 of 6: acyl-[acyl-carrier-protein]--UDP-N-acetylglucosamine O-acyltransferase (EC 2.3.1.129). Genes: lpxA (HQN59_10655, A0A7Y6NN57)
  a (3R)-hydroxyacyl-[ACP] + UDP-N-acetyl-alpha-D-glucosamine = a UDP-3-O-[(3R)-3-hydroxyacyl]-N-acetyl-alpha-D-glucosamine + holo-[ACP] [RHEA:67812]
Step 2 of 6: UDP-3-O-acyl-N-acetylglucosamine deacetylase (EC 3.5.1.108). Genes: lpxC (HQN59_14975, A0A7Y6TXG1)
  a UDP-3-O-[(3R)-3-hydroxyacyl]-N-acetyl-alpha-D-glucosamine + H2O = a UDP-3-O-[(3R)-3-hydroxyacyl]-alpha-D-glucosamine + acetate [RHEA:67816]
Step 4 of 6: UDP-2,3-diacylglucosamine diphosphatase (EC 3.6.1.54). Genes: lpxH (HQN59_17840, A0A7Y6NQT3)
  UDP-2-N,3-O-bis[(3R)-3-hydroxytetradecanoyl]-alpha-D-glucosamine + H2O = 2-N,3-O-bis[(3R)-3-hydroxytetradecanoyl]-alpha-D-glucosaminyl 1-phosphate + UMP + 2 H(+) [RHEA:25213]
Step 6 of 6: tetraacyldisaccharide 4'-kinase (EC 2.7.1.130). Genes: lpxK (HQN59_04100, A0A7Y6TVF2)
  a lipid A disaccharide + ATP = a lipid IVA + ADP + H(+) [RHEA:67840]
